Organism: Trichophyton soudanense CBS 452.61. Proteins placed by automatic annotation (unreviewed entries).

Sub-pathway: S-adenosyl-L-methionine from L-methionine
Step 1 of 1: methionine adenosyltransferase (EC 2.5.1.6). Genes: H105_03914 (A0A022XU54)
  L-methionine + ATP + H2O = S-adenosyl-L-methionine + phosphate + diphosphate [RHEA:21080]

Pathway: S-adenosyl-L-methionine biosynthesis (amino-acid biosynthesis) in Trichophyton soudanense CBS 452.61.
